Carbohydrate-active enzymes of one genome, by CAZy family (locus or protein name [GenBank protein]).
Glycoside Hydrolases (GH) in 5 proteins; GlycosylTransferases (GT) in 27 proteins; Carbohydrate Esterases (CE) in 5 proteins; Carbohydrate-Binding Modules (CBM) in 3 proteins

GH73
  PSR68_09990 [WDD88708.1]
GH77
  PSR68_05780 (MalQ) [WDD90129.1]
GH191
  PSR68_03540 [WDD90157.1]
GT1
  PSR68_09780 [WDD88666.1]
GT2
  PSR68_04935 [WDD89964.1]
  PSR68_00955 [WDD89219.1]
  PSR68_00995 (fragment) [WDD89227.1]
  PSR68_07895 [WDD88313.1]
  PSR68_09770 [WDD88664.1]
  PSR68_07795 [WDD88293.1]
GT4
  PSR68_07805 [WDD88295.1]
GT4+CE4
  PSR68_08380 [WDD88408.1]
GT5
  PSR68_05805 [WDD90134.1]
GT9
  PSR68_06575 [WDD88056.1]
  PSR68_03800 [WDD89746.1]
  PSR68_03815 [WDD89749.1]
  PSR68_07825 [WDD88299.1]
  PSR68_03805 [WDD89747.1]
GT19
  PSR68_04480 (LpxB) [WDD89876.1]
GT28
  PSR68_02095 (MurG) [WDD89425.1]
GT30
  PSR68_10070 (TrmB) [WDD88724.1]
GT32
  PSR68_07785 [WDD88291.1]
GT35
  PSR68_05785 [WDD90130.1]
GT51
  PSR68_03660 [WDD89720.1]
  PSR68_04370 (PbpC) [WDD89854.1]
GT100
  PSR68_00965 [WDD89221.1]
GT104
  PSR68_07385 (EarP) [WDD88215.1]
GT119
  PSR68_11590 [WDD88982.1]
  PSR68_06790 (RodA) [WDD88098.1]
GT121
  PSR68_07770 [WDD88288.1]
CE4
  PSR68_07800 [WDD88294.1]
  PSR68_07790 [WDD88292.1]
CE9
  PSR68_04540 (NagA) [WDD89888.1]
CE11
  PSR68_04460 (LpxC) [WDD89872.1]
CBM48+GH13
  PSR68_04705 [WDD89921.1]
  PSR68_05790 (GlgB) [WDD90131.1]
CBM50+CBM50
  PSR68_03410 [WDD89672.1]

Name of this entry: Fusobacterium nucleatum FNA.